Organism: Thalassolituus oleivorans MIL-1. Proteins placed by automatic annotation (unreviewed entries).

Sub-pathway: (S)-ureidoglycolate from allantoate (aminidohydrolase route)
Step 1 of 1: allantoicase (EC 3.5.3.4). Genes: alc (TOL_3282, M5DW61)
  allantoate + H2O = (S)-ureidoglycolate + urea [RHEA:11016]

Pathway: (S)-allantoin degradation (nitrogen metabolism) in Thalassolituus oleivorans MIL-1.
